Pathway: Lipoic acid metabolism - Allosaccharopolyspora coralli
KEGG pathway sace00785
Organism: Allosaccharopolyspora coralli (Prokaryotes > Bacteria > Actinomycetota > Allosaccharopolyspora)
Projected from a reference pathway through KEGG orthologs, so not all of it need apply to this organism.
Class: Metabolism > Metabolism of cofactors and vitamins

## Pyruvate oxidation, pyruvate => acetyl-CoA (module M00307, complete in this genome)
1) Pyruvate + Thiamin diphosphate => 2-(alpha-Hydroxyethyl)thiamine diphosphate. Pyruvate + Thiamin diphosphate <=> 2-(alpha-Hydroxyethyl)thiamine diphosphate + CO2 (R00014, EC 1.2.4.1). Catalysed by pyruvate dehydrogenase E1 component subunit alpha: pdhA (GIY23_15775); pyruvate dehydrogenase E1 component subunit beta: GIY23_15770; pyruvate dehydrogenase E1 component: aceE (GIY23_07170).
2) 2-(alpha-Hydroxyethyl)thiamine diphosphate + Enzyme N6-(lipoyl)lysine <=> [Dihydrolipoyllysine-residue acetyltransferase] S-acetyldihydrolipoyllysine + Thiamin diphosphate (R03270, EC 1.2.4.1). Catalysed by pyruvate dehydrogenase E1 component subunit alpha: pdhA; pyruvate dehydrogenase E1 component subunit beta: GIY23_15770; pyruvate dehydrogenase E1 component: aceE.
3) [Dihydrolipoyllysine-residue acetyltransferase] S-acetyldihydrolipoyllysine => Acetyl-CoA + Enzyme N6-(dihydrolipoyl)lysine. Acetyl-CoA + Enzyme N6-(dihydrolipoyl)lysine <=> CoA + [Dihydrolipoyllysine-residue acetyltransferase] S-acetyldihydrolipoyllysine (R02569, EC 2.3.1.12). Catalysed by pyruvate dehydrogenase E2 component (dihydrolipoyllysine-residue acetyltransferase): GIY23_15765, sucB (GIY23_07490).
- Alternative to steps 1-3: Pyruvate => Acetyl-CoA. Pyruvate + CoA + NAD+ <=> Acetyl-CoA + CO2 + NADH + H+ (R00209, EC 1.2.1.104). Catalysed by pyruvate dehydrogenase E1 component subunit alpha: pdhA; pyruvate dehydrogenase E1 component subunit beta: GIY23_15770; pyruvate dehydrogenase E1 component: aceE; dihydrolipoyl dehydrogenase: lpdA (GIY23_15780), lpdA (GIY23_07495); pyruvate dehydrogenase E2 component (dihydrolipoyllysine-residue acetyltransferase): GIY23_15765, sucB.
4) Enzyme N6-(dihydrolipoyl)lysine <=> Enzyme N6-(lipoyl)lysine. Enzyme N6-(dihydrolipoyl)lysine + NAD+ <=> Enzyme N6-(lipoyl)lysine + NADH + H+ (R07618, EC 1.8.1.4). Catalysed by dihydrolipoyl dehydrogenase: lpdA.

## Lipoic acid biosynthesis, plants and bacteria, octanoyl-ACP => dihydrolipoyl-E2/H (module M00881, complete in this genome)
1) Octanoyl-[acp] => [Lipoyl-carrier protein E2]-N6-octanoyl-L-lysine. Octanoyl-[acp] + Lipoyl-carrier protein E2 <=> [Lipoyl-carrier protein E2]-N6-octanoyl-L-lysine + Acyl-carrier protein (R12427, EC 2.3.1.181). Catalysed by lipoyl(octanoyl) transferase: lipB (GIY23_07480).
2) [Lipoyl-carrier protein E2]-N6-octanoyl-L-lysine => Enzyme N6-(dihydrolipoyl)lysine. [Lipoyl-carrier protein E2]-N6-octanoyl-L-lysine + [Fe-S] cluster scaffold protein carrying a [4Fe-4S]2+ cluster + 2 S-Adenosyl-L-methionine + 2 Reduced [2Fe-2S] ferredoxin + 8 H+ <=> Enzyme N6-(dihydrolipoyl)lysine + [Fe-S] cluster scaffold protein + 2 Hydrogen sulfide + 4 Fe2+ + 2 L-Methionine + 2 5'-Deoxyadenosine + 2 Oxidized [2Fe-2S] ferredoxin (R12423, EC 2.8.1.8). Catalysed by lipoyl synthase: lipA (GIY23_07470).
3) From the substrate of step 1: Octanoyl-[acp] => [Glycine cleavage system H]-N6-octanoyl-L-lysine. Octanoyl-[acp] + Glycine cleavage system H <=> [Glycine cleavage system H]-N6-octanoyl-L-lysine + Acyl-carrier protein (R12428, EC 2.3.1.181). Catalysed by lipoyl(octanoyl) transferase: lipB.
4) [Glycine cleavage system H]-N6-octanoyl-L-lysine => Dihydrolipoylprotein. [Glycine cleavage system H]-N6-octanoyl-L-lysine + [Fe-S] cluster scaffold protein carrying a [4Fe-4S]2+ cluster + 2 S-Adenosyl-L-methionine + 2 Reduced [2Fe-2S] ferredoxin + 8 H+ <=> Dihydrolipoylprotein + [Fe-S] cluster scaffold protein + 2 Hydrogen sulfide + 4 Fe2+ + 2 L-Methionine + 2 5'-Deoxyadenosine + 2 Oxidized [2Fe-2S] ferredoxin (R12424, EC 2.8.1.8). Catalysed by lipoyl synthase: lipA.

## Glycine cleavage system (module M00621, complete in this genome)
1) Glycine + Lipoylprotein <=> [Protein]-S8-aminomethyldihydrolipoyllysine + CO2 (R03425, EC 1.4.4.2). Catalysed by glycine cleavage system P protein (glycine dehydrogenase): gcvP (GIY23_10280).
2) [Protein]-S8-aminomethyldihydrolipoyllysine + Tetrahydrofolate <=> Dihydrolipoylprotein + 5,10-Methylenetetrahydrofolate + Ammonia (R04125, EC 2.1.2.10). Catalysed by glycine cleavage system T protein (aminomethyltransferase): gcvT (GIY23_15930).
3) Dihydrolipoylprotein <=> Lipoylprotein. Dihydrolipoylprotein + NAD+ <=> Lipoylprotein + NADH + H+ (R03815, EC 1.8.1.4). Catalysed by dihydrolipoyl dehydrogenase: lpdA.
4) From the substrate of step 2: Glycine + Tetrahydrofolate => Ammonia + 5,10-Methylenetetrahydrofolate. Glycine + Tetrahydrofolate + NAD+ <=> 5,10-Methylenetetrahydrofolate + Ammonia + CO2 + NADH + H+ (R01221, EC 1.4.1.27). Catalysed by glycine cleavage system P protein (glycine dehydrogenase): gcvP; dihydrolipoyl dehydrogenase: lpdA; glycine cleavage system T protein (aminomethyltransferase): gcvT; glycine cleavage system H protein: gcvH (GIY23_18430), gcvH (GIY23_10260).

## Further reactions
- Links Enzyme N6-(dihydrolipoyl)lysine + 2-Methylpropanoyl-CoA and [Dihydrolipoyllysine-residue (2-methylpropanoyl)transferase] S-(2-methylpropanoyl)dihydrolipoyllysine. 2-Methylpropanoyl-CoA + Enzyme N6-(dihydrolipoyl)lysine <=> CoA + [Dihydrolipoyllysine-residue (2-methylpropanoyl)transferase] S-(2-methylpropanoyl)dihydrolipoyllysine (R02662, EC 2.3.1.168). Catalysed by 2-oxoisovalerate dehydrogenase E2 component (dihydrolipoyl transacylase): GIY23_22170, GIY23_11700.
- Links Enzyme N6-(dihydrolipoyl)lysine + (S)-2-Methylbutanoyl-CoA and [Dihydrolipoyllysine-residue (2-methylpropanoyl)transferase] S-(2-methylbutanoyl)dihydrolipoyllysine. (S)-2-Methylbutanoyl-CoA + Enzyme N6-(dihydrolipoyl)lysine <=> CoA + [Dihydrolipoyllysine-residue (2-methylpropanoyl)transferase] S-(2-methylbutanoyl)dihydrolipoyllysine (R03174, EC 2.3.1.168). Catalysed by 2-oxoisovalerate dehydrogenase E2 component (dihydrolipoyl transacylase): GIY23_22170, GIY23_11700.
- Links Enzyme N6-(dihydrolipoyl)lysine + 3-Methylbutanoyl-CoA and [Dihydrolipoyllysine-residue (2-methylpropanoyl)transferase] S-(3-methylbutanoyl)dihydrolipoyllysine. 3-Methylbutanoyl-CoA + Enzyme N6-(dihydrolipoyl)lysine <=> CoA + [Dihydrolipoyllysine-residue (2-methylpropanoyl)transferase] S-(3-methylbutanoyl)dihydrolipoyllysine (R04097, EC 2.3.1.168). Catalysed by 2-oxoisovalerate dehydrogenase E2 component (dihydrolipoyl transacylase): GIY23_22170, GIY23_11700.
- 2-Oxoglutarate + Thiamin diphosphate => 3-Carboxy-1-hydroxypropyl-ThPP. 2-Oxoglutarate + Thiamin diphosphate <=> 3-Carboxy-1-hydroxypropyl-ThPP + CO2 (R00621, EC 1.2.4.2). Catalysed by multifunctional 2-oxoglutarate metabolism enzyme: GIY23_18465.
- 3-Carboxy-1-hydroxypropyl-ThPP + Enzyme N6-(lipoyl)lysine <=> [Dihydrolipoyllysine-residue succinyltransferase] S-succinyldihydrolipoyllysine + Thiamin diphosphate (R03316, EC 1.2.4.2). Catalysed by multifunctional 2-oxoglutarate metabolism enzyme: GIY23_18465.
- Links Thiamin diphosphate + 3-Methyl-2-oxobutanoic acid and 2-Methyl-1-hydroxypropyl-ThPP. 3-Methyl-2-oxobutanoic acid + Thiamin diphosphate <=> 2-Methyl-1-hydroxypropyl-ThPP + CO2 (R07599, EC 1.2.4.4). Catalysed by 2-oxoisovalerate dehydrogenase E1 component subunit alpha: pdhA (GIY23_11710), pdhA (GIY23_22160); 2-oxoisovalerate dehydrogenase E1 component subunit beta: GIY23_11705, GIY23_22165; 2-oxoisovalerate dehydrogenase E1 component: GIY23_10185.
- Links 2-Methyl-1-hydroxypropyl-ThPP + Enzyme N6-(lipoyl)lysine and Thiamin diphosphate + [Dihydrolipoyllysine-residue (2-methylpropanoyl)transferase] S-(2-methylpropanoyl)dihydrolipoyllysine. 2-Methyl-1-hydroxypropyl-ThPP + Enzyme N6-(lipoyl)lysine <=> [Dihydrolipoyllysine-residue (2-methylpropanoyl)transferase] S-(2-methylpropanoyl)dihydrolipoyllysine + Thiamin diphosphate (R07600, EC 1.2.4.4). Catalysed by 2-oxoisovalerate dehydrogenase E1 component subunit alpha: pdhA; 2-oxoisovalerate dehydrogenase E1 component subunit beta: GIY23_11705, GIY23_22165; 2-oxoisovalerate dehydrogenase E1 component: GIY23_10185.
- Links Thiamin diphosphate + 4-Methyl-2-oxopentanoate and 3-Methyl-1-hydroxybutyl-ThPP. 4-Methyl-2-oxopentanoate + Thiamin diphosphate <=> 3-Methyl-1-hydroxybutyl-ThPP + CO2 (R07601, EC 1.2.4.4). Catalysed by 2-oxoisovalerate dehydrogenase E1 component subunit alpha: pdhA; 2-oxoisovalerate dehydrogenase E1 component subunit beta: GIY23_11705, GIY23_22165; 2-oxoisovalerate dehydrogenase E1 component: GIY23_10185.
- Links 3-Methyl-1-hydroxybutyl-ThPP + Enzyme N6-(lipoyl)lysine and Thiamin diphosphate + [Dihydrolipoyllysine-residue (2-methylpropanoyl)transferase] S-(3-methylbutanoyl)dihydrolipoyllysine. 3-Methyl-1-hydroxybutyl-ThPP + Enzyme N6-(lipoyl)lysine <=> [Dihydrolipoyllysine-residue (2-methylpropanoyl)transferase] S-(3-methylbutanoyl)dihydrolipoyllysine + Thiamin diphosphate (R07602, EC 1.2.4.4). Catalysed by 2-oxoisovalerate dehydrogenase E1 component subunit alpha: pdhA; 2-oxoisovalerate dehydrogenase E1 component subunit beta: GIY23_11705, GIY23_22165; 2-oxoisovalerate dehydrogenase E1 component: GIY23_10185.
- Links Thiamin diphosphate + (S)-3-Methyl-2-oxopentanoic acid and 2-Methyl-1-hydroxybutyl-ThPP. (S)-3-Methyl-2-oxopentanoic acid + Thiamin diphosphate <=> 2-Methyl-1-hydroxybutyl-ThPP + CO2 (R07603, EC 1.2.4.4). Catalysed by 2-oxoisovalerate dehydrogenase E1 component subunit alpha: pdhA; 2-oxoisovalerate dehydrogenase E1 component subunit beta: GIY23_11705, GIY23_22165; 2-oxoisovalerate dehydrogenase E1 component: GIY23_10185.
- Links 2-Methyl-1-hydroxybutyl-ThPP + Enzyme N6-(lipoyl)lysine and Thiamin diphosphate + [Dihydrolipoyllysine-residue (2-methylpropanoyl)transferase] S-(2-methylbutanoyl)dihydrolipoyllysine. 2-Methyl-1-hydroxybutyl-ThPP + Enzyme N6-(lipoyl)lysine <=> [Dihydrolipoyllysine-residue (2-methylpropanoyl)transferase] S-(2-methylbutanoyl)dihydrolipoyllysine + Thiamin diphosphate (R07604, EC 1.2.4.4). Catalysed by 2-oxoisovalerate dehydrogenase E1 component subunit alpha: pdhA; 2-oxoisovalerate dehydrogenase E1 component subunit beta: GIY23_11705, GIY23_22165; 2-oxoisovalerate dehydrogenase E1 component: GIY23_10185.
- [Dihydrolipoyllysine-residue succinyltransferase] S-succinyldihydrolipoyllysine => Succinyl-CoA + Enzyme N6-(dihydrolipoyl)lysine. Succinyl-CoA + Enzyme N6-(dihydrolipoyl)lysine <=> CoA + [Dihydrolipoyllysine-residue succinyltransferase] S-succinyldihydrolipoyllysine (R02570, EC 2.3.1.61). Catalysed by multifunctional 2-oxoglutarate metabolism enzyme: GIY23_18465.

## Modules complete in this genome
- Glycine cleavage system (M00621)
- Pyruvate oxidation, pyruvate => acetyl-CoA (M00307)
- Lipoic acid biosynthesis, plants and bacteria, octanoyl-ACP => dihydrolipoyl-E2/H (M00881)
